Organism: Janthinobacterium violaceinigrum. Proteins placed by automatic annotation (unreviewed entries).

Other members. Genes: cobA (GCN75_24705, A0A6I1HQB7), cobA (GCN75_14045, A0A6I1I0P9)

Pathway: siroheme biosynthesis (porphyrin-containing compound metabolism) in Janthinobacterium violaceinigrum.
